Organism: Carica papaya
Source: MapMan bin assignment (PLAZA 5.0)

Biosynthesis (4):
Cpa.g.sc32.74 Cpa.g.sc473.3 Cpa.g.sc184.13 Cpa.g.sc80.53

MapMan bin: Cell wall organisation > pectin > rhamnogalacturonan II
Identifier: 21.3.3
Parent bin: Cell wall organisation > pectin
Child terms with annotated genes: Cell wall organisation > pectin > rhamnogalacturonan II > biosynthesis (4)
